Sec pathway in Chordicoccus furentiruminis MP1D12

Genome GCF_019355395.1 (Clostridia); 7 of 9 orthologous groups present.

- SecA, Preprotein translocase subunit SecA (COG0653): G4C92_RS04910 (WP_274941472.1, 869 aa)
- SecE, Preprotein translocase subunit SecE (COG0690): G4C92_RS03935 (WP_274941297.1, 77 aa)
- SecG, Protein translocase subunit SecG (COG1314): G4C92_RS13950 (WP_274940427.1, 81 aa)
- SecY, Preprotein translocase subunit SecY (COG0201): G4C92_RS04725 (WP_274941435.1, 438 aa)
- Srp, Signal recognition particle GTPase Srp/Ffh (COG0541): G4C92_RS00055 (WP_274940598.1, 451 aa)
- FtsY, Signal recognition particle GTPase FtsY (COG0552): G4C92_RS14785 (WP_274940580.1, 308 aa)
- YidC, Membrane protein insertase Oxa1/YidC/SpoIIIJ (COG0706): G4C92_RS07505 (WP_274941926.1, 424 aa)
Not found in this genome: SecB (COG1952), Oxa1 (COG1422)
